MapMan bin: Carbohydrate metabolism > starch metabolism > degradation > hydrolysis and phosphorolysis > amylase activities > beta amylase
Species: Quercus lobata
Database: MapMan bin assignment (PLAZA 5.0)
Identifier: 3.2.3.3.1.2
Parent bin: Carbohydrate metabolism > starch metabolism > degradation > hydrolysis and phosphorolysis > amylase activities

Genes assigned to this bin (6):
- BAM1 (beta-amylase 1)
- BAM2 (beta-amylase 2)
- BMY3 (beta-amylase 3)
- CT-BMY (chloroplast beta-amylase)
- QL08p004183
- QL08p034014
